# Nucleotide metabolism > purines > catabolism > guanosine deaminase (GSDA)

Organism: Lotus japonicus
Source: MapMan bin assignment (PLAZA 5.0)

Genes assigned to this bin (3):
- Lj4g0020504
- Lj5g0026680
- Lj6g0020978

Identifier: 6.1.5.2
Parent bin: Nucleotide metabolism > purines > catabolism
